KRTAP6-2: predicted functional interactions
Reactome functional interaction network. Organism: Homo sapiens.

KRTAP6-2 has a predicted functional interaction (classifier score) with KRTAP6-1 (0.89).